Organism: Hafnia alvei FB1. Proteins placed by automatic annotation (unreviewed entries).

Member: diguanylate cyclase (EC 2.7.7.65). Genes: AT03_02695 (A0A097R7Q7)
  2 GTP = 3',3'-c-di-GMP + 2 diphosphate [RHEA:24898]

Pathway: 3',5'-cyclic di-GMP biosynthesis (purine metabolism) in Hafnia alvei FB1.
